Chorismate biosynthesis in Vreelandella maris

Class: Metabolic intermediate biosynthesis. Proteins placed by automatic annotation (unreviewed entries).

Sub-pathway: chorismate from D-erythrose 4-phosphate and phosphoenolpyruvate
Step 1 of 7: 3-deoxy-7-phosphoheptulonate synthase (EC 2.5.1.54). Genes: HUO07_04425 (A0A7Y6RAH5), HUO07_08170 (A0A7Y6RC02)
  D-erythrose 4-phosphate + phosphoenolpyruvate + H2O = 7-phospho-2-dehydro-3-deoxy-D-arabino-heptonate + phosphate [RHEA:14717]
Step 2 of 7: 3-dehydroquinate synthase (EC 4.2.3.4). Genes: aroB (HUO07_08625, A0A7Y6RC77)
  7-phospho-2-dehydro-3-deoxy-D-arabino-heptonate = 3-dehydroquinate + phosphate [RHEA:21968]
Step 3 of 7: 3-dehydroquinate dehydratase (EC 4.2.1.10). Genes: aroQ (HUO07_07130, A0A7Y6RBV3)
  3-dehydroquinate = 3-dehydroshikimate + H2O [RHEA:21096]
Step 4 of 7: shikimate dehydrogenase (NADP(+)) (EC 1.1.1.25). Genes: aroE (HUO07_04885, A0A7Y6RBL1), HUO07_15065 (A0A7Y6REK1)
  shikimate + NADP(+) = 3-dehydroshikimate + NADPH + H(+) [RHEA:17737]
Step 5 of 7: shikimate kinase (EC 2.7.1.71). Genes: aroK (HUO07_08620, A0A7Y6RC25)
  shikimate + ATP = 3-phosphoshikimate + ADP + H(+) [RHEA:13121]
Step 6 of 7: 3-phosphoshikimate 1-carboxyvinyltransferase (EC 2.5.1.19). Genes: aroA (HUO07_10855, A0A7Y6RCV5)
  3-phosphoshikimate + phosphoenolpyruvate = 5-O-(1-carboxyvinyl)-3-phosphoshikimate + phosphate [RHEA:21256]
Step 7 of 7: chorismate synthase (EC 4.2.3.5). Genes: aroC (HUO07_17160, A0A7Y6V9S2)
  5-O-(1-carboxyvinyl)-3-phosphoshikimate = chorismate + phosphate [RHEA:21020]
